A KEGG organism pathway
Organism: Microcystis ichthyoblabe (Prokaryotes > Bacteria > Cyanobacteriota > Microcystis)
Genes are placed on KEGG's reference pathway by orthology. The organism may not use every step.
Only part of this genome's gene assignments is listed here.

Reaction sequence 1 (genes listed for only part of it)
(1) GTP => Formamidopyrimidine nucleoside triphosphate. GTP + H2O <=> Formamidopyrimidine nucleoside triphosphate (R00428, EC 3.5.4.16). Catalysed by GTP cyclohydrolase IA: folE (ACQY1Y_04725), folE (ACQY1Y_17895).
(2) Formamidopyrimidine nucleoside triphosphate => 2,5-Diaminopyrimidine nucleoside triphosphate. Formamidopyrimidine nucleoside triphosphate + H2O <=> 2,5-Diaminopyrimidine nucleoside triphosphate + Formate (R05046, EC 3.5.4.16). Catalysed by GTP cyclohydrolase IA: folE.
(3) 2,5-Diaminopyrimidine nucleoside triphosphate <=> 2,5-Diamino-6-(5'-triphosphoryl-3',4'-trihydroxy-2'-oxopentyl)-amino-4-oxopyrimidine (R05048, EC 3.5.4.16). Catalysed by GTP cyclohydrolase IA: folE.
(4) 2,5-Diamino-6-(5'-triphosphoryl-3',4'-trihydroxy-2'-oxopentyl)-amino-4-oxopyrimidine => 7,8-Dihydroneopterin 3'-triphosphate. 7,8-Dihydroneopterin 3'-triphosphate + H2O <=> 2,5-Diamino-6-(5'-triphosphoryl-3',4'-trihydroxy-2'-oxopentyl)-amino-4-oxopyrimidine (R04639, EC 3.5.4.16). Catalysed by GTP cyclohydrolase IA: folE.
(5) 7,8-Dihydroneopterin 3'-triphosphate => 6-Carboxy-5,6,7,8-tetrahydropterin. Reaction R09959.
(6) 6-Carboxy-5,6,7,8-tetrahydropterin => 7-Carboxy-7-carbaguanine. Reaction R10002.
(7) 7-Carboxy-7-carbaguanine => 7-Cyano-7-carbaguanine. 2 ATP + Ammonia + 7-Carboxy-7-carbaguanine <=> 2 AMP + 2 Diphosphate + 7-Cyano-7-carbaguanine (R09978, EC 6.3.4.20). Catalysed by 7-cyano-7-deazaguanine synthase: queC (ACQY1Y_17670).
(8) 7-Cyano-7-carbaguanine => 7-Aminomethyl-7-carbaguanine. 7-Aminomethyl-7-carbaguanine + 2 NADP+ <=> 7-Cyano-7-carbaguanine + 2 NADPH + 2 H+ (R07605, EC 1.7.1.13). Catalysed by 7-cyano-7-deazaguanine reductase: queF (ACQY1Y_11670).

Further reactions
- 7,8-Dihydroneopterin => 6-(Hydroxymethyl)-7,8-dihydropterin. 7,8-Dihydroneopterin <=> Glycolaldehyde + 6-(Hydroxymethyl)-7,8-dihydropterin (R03504, EC 4.1.2.25). Catalysed by 7,8-dihydroneopterin aldolase/epimerase/oxygenase: folB (ACQY1Y_03565).
- 6-(Hydroxymethyl)-7,8-dihydropterin => 6-Hydroxymethyl-7,8-dihydropterin diphosphate. ATP + 6-(Hydroxymethyl)-7,8-dihydropterin <=> AMP + 6-Hydroxymethyl-7,8-dihydropterin diphosphate (R03503, EC 2.7.6.3). Catalysed by 2-amino-4-hydroxy-6-hydroxymethyldihydropteridine diphosphokinase: folK (ACQY1Y_17615).
- 6-(Hydroxymethyl)-7,8-dihydropterin => Dihydropteroate. 6-(Hydroxymethyl)-7,8-dihydropterin + 4-Aminobenzoate <=> Dihydropteroate + H2O (R03066, EC 2.5.1.15). Catalysed by dihydropteroate synthase: folP (ACQY1Y_09160).
- 6-Hydroxymethyl-7,8-dihydropterin diphosphate => Dihydropteroate. 6-Hydroxymethyl-7,8-dihydropterin diphosphate + 4-Aminobenzoate <=> Diphosphate + Dihydropteroate (R03067, EC 2.5.1.15). Catalysed by dihydropteroate synthase: folP.
- GTP => 2,5-Diamino-6-(5-phospho-D-ribosylamino)pyrimidin-4(3H)-one. GTP + 4 H2O <=> Formate + 2,5-Diamino-6-(5-phospho-D-ribosylamino)pyrimidin-4(3H)-one + 2 Orthophosphate (R00425, EC 3.5.4.25). Catalysed by 3,4-dihydroxy 2-butanone 4-phosphate synthase / GTP cyclohydrolase II: ribBA (ACQY1Y_02325).
- GTP => (8S)-3',8-Cyclo-7,8-dihydroguanosine 5'-triphosphate. GTP + S-Adenosyl-L-methionine + Reduced acceptor <=> (8S)-3',8-Cyclo-7,8-dihydroguanosine 5'-triphosphate + 5'-Deoxyadenosine + L-Methionine + Acceptor (R09394, EC 4.1.99.22). Catalysed by GTP 3',8-cyclase: moaA (ACQY1Y_01480).
- (8S)-3',8-Cyclo-7,8-dihydroguanosine 5'-triphosphate => Precursor Z. (8S)-3',8-Cyclo-7,8-dihydroguanosine 5'-triphosphate + H2O <=> Precursor Z + Diphosphate (R11372, EC 4.6.1.17). Catalysed by cyclic pyranopterin monophosphate synthase: moaC (ACQY1Y_16300).
- 7,8-Dihydroneopterin => 7,8-Dihydroxanthopterin. 7,8-Dihydroneopterin + Oxygen <=> 7,8-Dihydroxanthopterin + Formate + Glycolaldehyde (R11037, EC 1.13.11.81). Catalysed by 7,8-dihydroneopterin aldolase/epimerase/oxygenase: folB.
- 7,8-Dihydroneopterin <=> 7,8-Dihydromonapterin (R11073, EC 5.1.99.8). Catalysed by 7,8-dihydroneopterin aldolase/epimerase/oxygenase: folB.

Name of this pathway: Folate biosynthesis - Microcystis ichthyoblabe
KEGG pathway micd00790
Class: Metabolism > Metabolism of cofactors and vitamins

Modules complete in this genome
- PreQ1 biosynthesis, GTP => 7-Aminomethyl-7-deazaguanine (M00988)
